Beta-alanine metabolism in Mobiluncus curtisii subsp holmesii ATCC 35242
Subsystem of AGORA2 Mobiluncus curtisii subsp holmesii ATCC 35242, a genome-scale metabolic model of Mobiluncus curtisii subsp holmesii ATCC 35242, version 2.01. It holds 6 reactions and 11 genes.
Reactions are grouped by the subsystem they have in other AGORA2 strains.

reaction | equation | compartment | EC | gene rule | PMID
Aminobutyraldehyde Dehydrogenase | 4-Aminobutanal + Water + Nicotinamide adenine dinucleotide -> 4-Aminobutanoate + 2 proton + Nicotinamide adenine dinucleotide - reduced | cytoplasm | 1.2.1.-, 1.2.1.19, 1.2.1.3 | HMPREF0576_RS02100 or WP_004008640.1 or HMPREF0576_RS08030 | -
4-Aminobutyraldehyde:nad[c]+ oxidoreductase | 4-Aminobutanal + Water + Nicotinamide adenine dinucleotide phosphate <-> 4-Aminobutanoate + 2 proton + Nicotinamide adenine dinucleotide phosphate - reduced | cytoplasm | 1.2.1.3 | HMPREF0576_RS02100 | -
beta-Alanyl-CoA cmmonia-lyase | beta-Alanyl-CoA <-> proton + Ammonium + acryloyl-CoA(4-) | cytoplasm | - | HMPREF0576_RS02075 or WP_004010517.1 | -
Beta-Aminopropion Aldehyde:NAD+ Oxidoreductase | beta-Aminopropion aldehyde + Water + Nicotinamide adenine dinucleotide -> beta-alanine + 2 proton + Nicotinamide adenine dinucleotide - reduced | cytoplasm | - | HMPREF0576_RS02100 | -
N-(D-1-carboxyethyl)-beta-alanine:NAD+ oxidoreductase(beta-alanine-forming) | beta-Alanopine + Water + Nicotinamide adenine dinucleotide <-> beta-alanine + proton + Nicotinamide adenine dinucleotide - reduced + Pyruvate | cytoplasm | - | WP_004010522.1 or HMPREF0576_RS02105 | -
N-Acetyl-beta-alanine amidohydrolase | Water + N-Acetyl-beta-alanine <-> Acetate + beta-alanine | cytoplasm | - | WP_004011102.1 or HMPREF0576_RS05810 or HMPREF0576_RS05210 or WP_004010996.1 | -